A KEGG organism pathway
Organism: Streptomonospora litoralis (Prokaryotes > Bacteria > Actinomycetota > Streptomonospora)
Projected from a reference pathway through KEGG orthologs, so not all of it need apply to this organism.

Reactions
  2-Hydroxy-5-methyl-1-naphthoate => 2,7-Dihydroxy-5-methyl-1-naphthoate. 2-Hydroxy-5-methyl-1-naphthoate + 2 Reduced ferredoxin + 2 H+ + Oxygen <=> 2,7-Dihydroxy-5-methyl-1-naphthoate + 2 Oxidized ferredoxin + H2O (R10796, EC 1.14.15.31). Catalysed by 2-hydroxy-5-methyl-1-naphthoate 7-hydroxylase: EKD16_06410, EKD16_16105, vdh1 (EKD16_18695), vdh2 (EKD16_18950), vdh3 (EKD16_21840), EKD16_23225.
  (S)-beta-Tyrosyl-[pcp] => (S)-3-Chloro-beta-tyrosyl-[pcp]. (S)-beta-Tyrosyl-[pcp] + FADH2 + Cl- + Oxygen + H+ <=> (S)-3-Chloro-beta-tyrosyl-[pcp] + FAD + 2 H2O (R11368, EC 1.14.19.-). Catalysed by FAD-dependent halogenase: lodB (EKD16_14345).
  (R)-2-Aza-beta-tyrosyl-[pcp] => (R)-2-Aza-3-chloro-beta-tyrosyl-[pcp]. (R)-2-Aza-beta-tyrosyl-[pcp] + FADH2 + Cl- + Oxygen + H+ <=> (R)-2-Aza-3-chloro-beta-tyrosyl-[pcp] + FAD + 2 H2O (R11393, EC 1.14.19.-). Catalysed by FAD-dependent halogenase: lodB.

The pathway described above: Biosynthesis of enediyne antibiotics - Streptomonospora litoralis
KEGG pathway strr01059
Class: Metabolism > Metabolism of terpenoids and polyketides
